Lachancea_fermentati (Yeast-Species-GEMs, models): Glutathione metabolism
Organism: Lachancea fermentati
20 reactions and 20 genes.

1. gamma-glutamylcysteine synthetase, EC 6.3.2.2
   ATP + L-cysteine + L-glutamate -> ADP + H+ + L-gamma-glutamyl-L-cysteine + phosphate  (cytoplasm)
   Genes: A0A1G4MAI0_LACFM
   KEGG R00894; MetaNetX MNXR100074

2. glutathione synthetase, EC 6.3.2.3
   ATP + L-gamma-glutamyl-L-cysteine + L-glycine -> ADP + glutathione + H+ + phosphate  (cytoplasm)
   Genes: A0A1G4MC27_LACFM
   KEGG R00497; MetaNetX MNXR100450

3. glutathione peridoxase, EC 1.11.1.15, 1.11.1.9
   2 glutathione + hydrogen peroxide <-> glutathione disulfide + 2 H2O  (cytoplasm)
   Genes: A0A1G4MJK9_LACFM or A0A1G4M9M0_LACFM or A0A1G4MGI5_LACFM
   KEGG R00274; MetaNetX MNXR100446

4. glutathione oxidoreductase, EC 1.8.1.7
   glutathione disulfide + H+ + NADPH -> 2 glutathione + NADP(+)  (cytoplasm)
   Genes: (A0A1G4MGI5_LACFM and A0A1G4MIC8_LACFM) or (A0A1G4MK73_LACFM and A0A1G4MIC8_LACFM)
   KEGG R00115; MetaNetX MNXR100098

5. glucose 6-phosphate dehydrogenase, EC 1.1.1.49
   D-glucose 6-phosphate + NADP(+) -> 6-O-phosphono-D-glucono-1,5-lactone + H+ + NADPH  (cytoplasm)
   Genes: A0A1G4MJ94_LACFM
   KEGG R00835; MetaNetX MNXR99907

6. isocitrate dehydrogenase (NADP), EC 1.1.1.42
   isocitrate + NADP(+) -> 2-oxoglutarate + carbon dioxide + NADPH  (cytoplasm)
   Genes: A0A1G4MFD3_LACFM or A0A1G4MDN4_LACFM
   MetaNetX MNXR100781

7. phosphogluconate dehydrogenase, EC 1.1.1.44
   6-phospho-D-gluconate + NADP(+) -> carbon dioxide + D-ribulose 5-phosphate + NADPH  (cytoplasm)
   Genes: A0A1G4MJF1_LACFM
   KEGG R01528; MetaNetX MNXR100389

8. glutathione oxidoreductase, EC 1.8.1.7
   glutathione disulfide + H+ + NADPH -> 2 glutathione + NADP(+)  (mitochondrion)
   Genes: A0A1G4MIL1_LACFM and A0A1G4MIC8_LACFM
   KEGG R00115; MetaNetX MNXR100098

9. isocitrate dehydrogenase, EC 1.1.1.42
   isocitrate + NADP(+) -> 2-oxoglutarate + carbon dioxide + NADPH  (mitochondrion)
   Genes: A0A1G4MFD3_LACFM or A0A1G4MDN4_LACFM
   KEGG R00267; MetaNetX MNXR100781

10. isocitrate dehydrogenase (NADP+), peroxisomal, EC 1.1.1.42
   isocitrate + NADP(+) -> 2-oxoglutarate + carbon dioxide + NADPH  (peroxisome)
   Genes: A0A1G4MFD3_LACFM or A0A1G4MDN4_LACFM
   KEGG R00267; MetaNetX MNXR100781

11. ornithine decarboxylase, EC 4.1.1.17
   H+ + ornithine -> carbon dioxide + putrescine  (cytoplasm)
   Genes: A0A1G4MDF2_LACFM
   MetaNetX MNXR102209

12. spermidine synthase, EC 2.5.1.16
   putrescine + S-adenosylmethioninamine -> 5'-S-methyl-5'-thioadenosine + H+ + spermidine  (cytoplasm)
   Genes: A0A1G4MBY0_LACFM
   KEGG R01920; MetaNetX MNXR95860

13. spermine synthase, EC 2.5.1.22
   S-adenosylmethioninamine + spermidine -> 5'-S-methyl-5'-thioadenosine + H+ + spermine  (cytoplasm)
   Genes: A0A1G4MJV3_LACFM
   KEGG R02869; MetaNetX MNXR96042

14. ribonucleotide reductase, EC 1.17.4.1
   ADP + TRX1 -> dADP + H2O + TRX1 disulphide  (cytoplasm)
   Genes: A0A1G4MHP5_LACFM or A0A1G4M737_LACFM or A0A1G4M7R5_LACFM
   KEGG R02017; MetaNetX MNXR104060

15. ribonucleotide reductase, EC 1.17.4.1
   ADP + TRX1 -> dADP + H2O + TRX1 disulphide  (nucleus)
   Genes: A0A1G4MHP5_LACFM or A0A1G4M737_LACFM or A0A1G4M7R5_LACFM
   KEGG R02017; MetaNetX MNXR104060

16. ribonucleotide reductase, EC 1.17.4.1
   CDP + TRX1 -> dCDP + H2O + TRX1 disulphide  (cytoplasm)
   Genes: A0A1G4MHP5_LACFM or A0A1G4M737_LACFM or A0A1G4M7R5_LACFM
   KEGG R02024; MetaNetX MNXR104064

17. ribonucleotide reductase, EC 1.17.4.1
   CDP + TRX1 -> dCDP + H2O + TRX1 disulphide  (nucleus)
   Genes: A0A1G4MHP5_LACFM or A0A1G4M737_LACFM or A0A1G4M7R5_LACFM
   KEGG R02024; MetaNetX MNXR104064

18. ribonucleotide reductase, EC 1.17.4.1
   GDP + TRX1 -> dGDP + H2O + TRX1 disulphide  (cytoplasm)
   Genes: A0A1G4MHP5_LACFM or A0A1G4M737_LACFM or A0A1G4M7R5_LACFM
   KEGG R02019; MetaNetX MNXR104062

19. ribonucleotide reductase, EC 1.17.4.1
   GDP + TRX1 -> dGDP + H2O + TRX1 disulphide  (nucleus)
   Genes: A0A1G4MHP5_LACFM or A0A1G4M737_LACFM or A0A1G4M7R5_LACFM
   KEGG R02019; MetaNetX MNXR104062

20. thioredoxin reductase (NADPH), EC 1.8.1.7, 1.8.1.9
   H+ + NADPH + TRX1 disulphide -> NADP(+) + TRX1  (mitochondrion)
   Genes: (A0A1G4M8Y5_LACFM and A0A1G4MEJ2_LACFM) or (A0A1G4M8Y5_LACFM and A0A1G4MIC8_LACFM)
   KEGG R02016; MetaNetX MNXR104766